# Secondary metabolism > terpenoids > mevalonate pathway > acetyl-CoA C-acyltransferase

Organism: Magnolia biondii
Source: MapMan bin assignment (PLAZA 5.0)

Genes assigned to this bin (1):
- MBI14_g06714_MAGBIO

Identifier: 9.1.1.1
Parent bin: Secondary metabolism > terpenoids > mevalonate pathway
